# RNA processing > RNA decay

Organism: Arabidopsis thaliana
Source: MapMan bin assignment (Mercator4 X4, Ensembl Plants 39)

RNA processing > RNA decay > exosome complex (17):
- AT1G21580 (Zinc finger C-x8-C-x5-C-x3-H type family protein)
- AT1G54440 (Polynucleotidyl transferase, ribonuclease H fold protein with HRDC domain-containing protein)
- AT1G67210 (Proline-rich spliceosome-associated (PSP) family protein / zinc knuckle (CCHC-type) family protein)
- AT1G76630 (Tetratricopeptide repeat (TPR)-like superfamily protein)
- AT2G25355 (PNAS-3-like protein)
- AT2G32415 (Polynucleotidyl transferase, ribonuclease H fold protein with HRDC domain-containing protein)
- AT3G07750 (3'-5'-exoribonuclease family protein)
- AT3G46210 (Ribosomal protein S5 domain 2-like superfamily protein)
- AT3G46960 (RNA helicase, ATP-dependent, SK12/DOB1 protein)
- AT4G10110 (RNA-binding (RRM/RBD/RNP motifs) family protein)
- AT5G35910 (Polynucleotidyl transferase, ribonuclease H fold protein with HRDC domain-containing protein)
- AT5G38600 (Proline-rich spliceosome-associated (PSP) family protein / zinc knuckle (CCHC-type) family protein)
- CER7 (3'-5'-exoribonuclease family protein)
- EMB2763 (ribonuclease II family protein)
- RRP41 (3'-5'-exoribonuclease family protein)
- RRP41L (3'-5'-exoribonuclease family protein)
- RRP45a (ribonuclease PH45A)

RNA processing > RNA decay > Nonsense-Mediated mRNA Decay (NMD) (1):
- SMG7 (Telomerase activating protein Est1)

RNA processing > RNA decay > deadenylation-dependent mechanism (16):
AHG2, AT1G02080, AT1G07705, AT2G28540, AT3G45630, AT3G58580, AT5G18230, AT5G60170, DCP1, DCP2, DCP5, LARP1a, VCR, VCS, VIP2, XRN4

Identifier: 16.8
Parent bin: RNA processing
Child terms with annotated genes: RNA processing > RNA decay > exosome complex (17); RNA processing > RNA decay > Nonsense-Mediated mRNA Decay (NMD) (1); RNA processing > RNA decay > deadenylation-dependent mechanism (16)
